Organism: Oryza nivara
Source: OnivaraCyc enzyme list, placed on PMN pathways by enzyme name (computationally predicted pathway/genome database)

Steps:
1. L-arginine + H+ => agmatine + CO2 (EC 4.1.1.19; location: periplasm (sensu Gram-negative Bacteria), cytosol)
   enzyme: arginine decarboxylase, biosynthetic, encoded by ONIVA06G02270, ONIVA04G00330, ONIVA08G16770
2. H2O + agmatine => ammonium + N-carbamoylputrescine (EC 3.5.3.12)
   enzyme: agmatine deaminase, encoded by ONIVA04G13560
3. 2 H+ + N-carbamoylputrescine + H2O => putrescine + CO2 + ammonium (EC 3.5.1.53)
   enzyme: N-carbamoylputrescine amidohydrolase, encoded by ONIVA02G21300
4. H2O + L-arginine => urea + L-ornithine (EC 3.5.3.1)
   enzyme: arginase, encoded by ONIVA04G00290
5. L-ornithine + H+ => putrescine + CO2 (EC 4.1.1.17)
   enzyme: ornithine decarboxylase, encoded by ONIVA02G18020, ONIVA09G19410, ONIVA04G01200
6. S-adenosyl-L-methionine + H+ => S-adenosyl 3-(methylsulfanyl)propylamine + CO2 (EC 4.1.1.50)
   enzyme: S-adenosylmethionine decarboxylase, encoded by ONIVA02G26600, ONIVA05G08260, ONIVA05G02730, ONIVA04G15830, ONIVA09G10440, ONIVA09G09670
7. putrescine + S-adenosyl 3-(methylsulfanyl)propylamine => H+ + spermidine + S-methyl-5'-thioadenosine (EC 2.5.1.16)
   enzyme: spermidine synthase, encoded by ONIVA02G12170, ONIVA07G09490
8. spermidine + S-adenosyl 3-(methylsulfanyl)propylamine => H+ + spermine + S-methyl-5'-thioadenosine (EC 2.5.1.22)
   enzyme: spermine synthase, encoded by ONIVA06G20340, ONIVA02G12170

Genes (18): ONIVA06G02270, ONIVA04G00330, ONIVA08G16770, ONIVA04G13560, ONIVA02G21300, ONIVA04G00290, ONIVA02G18020, ONIVA09G19410, ONIVA04G01200, ONIVA02G26600, ONIVA05G08260, ONIVA05G02730, ONIVA04G15830, ONIVA09G10440, ONIVA09G09670, ONIVA02G12170, ONIVA07G09490, ONIVA06G20340

Pathway name: superpathway of polyamine biosynthesis II

Identifier: POLYAMINSYN3-PWY
Synonyms: polyamn
Pathway class: Amide, Amidine, Amine, and Polyamine Biosynthesis
Sub-pathways: spermidine biosynthesis I; putrescine biosynthesis III; putrescine biosynthesis II
Evidence in the reference record: computational

Summary (from the reference record of this pathway):
The polyamines (the most common of which are putrescine, spermidine, and spermine) are a group of positively charged organic polycations that are involved in many biological processes, including binding to nucleic acids, stabilizing membranes, and stimulating several enzymes [PMID 3157043, 4873311, 1409623, 2185470]. While it is clear that polyamines are essential for normal cell growth, we still do not fully understand their specific molecular functions in vivo [PMID 3157043]. putrescine and spermidine are found in all life forms, and spermine is found mostly in eukaryotes. In plants, the biosynthesis of polyamines proceeds through N-carbamoylputrescine. The enzyme involved in reaction from N-carbamoylputrescine to putrescine has recently been described [PMID 12435743].
